One subsystem of 293424.17 (emmamglass/bacterialvaginosis_interactions), a genome-scale metabolic model of uncultured Gardnerella sp.: 5 reactions and 7 genes.
The model file names no subsystems; reactions are grouped by the subsystem or pathway that their identifiers have in BiGG, VMH, KEGG or MetaCyc, so a group may be only a fragment of its pathway.
Gene identifiers with a prefix, such as sye:Syncc9902_1470, appear to be sequence matches in KEGG and can belong to other species.

1. Phenylpyruvate keto-enol-isomerase, EC 5.3.2.1
   Phenylpyruvate ⇌ enol-Phenylpyruvate  (cytosol)
   Genes: sye:Syncc9902_1470

2. Phenylalanine Transaminase, EC 2.6.1.1, 2.6.1.5, 2.6.1.57
   L-Glutamate + Phenylpyruvate ⇌ 2-Oxoglutarate + L-Phenylalanine  (cytosol)
   Genes: gva:HMPREF0424_1220

3. 2-phenylacetamide amidohydrolase, EC 3.5.1.4
   2-Phenylacetamide + H2O + H+ ⇌ NH3 + PACT  (cytosol)
   Genes: lagg:B0E33_10030

4. Phenylacetate-Coa Ligase, EC 6.2.1.30
   PACT + ATP + CoA → Phenylacetyl-CoA + PPi + AMP + 2 H+  (cytosol)
   Genes: dwd:DSCW_47150 or dov:DSCO28_35770 or dalk:DSCA_28400

5. Acetaldehyde Dehydrogenase (Acetylating), EC 1.2.1.10
   NAD + CoA + Acetaldehyde ⇌ NADH + Acetyl-CoA + H+  (cytosol)
   Genes: gvh:HMPREF9231_0240

Subsystem: Phenylalanine metabolism